Lanosterol biosynthesis in Zalophus californianus

Class: Terpene metabolism. Proteins placed by automatic annotation (unreviewed entries).

Sub-pathway: lanosterol from farnesyl diphosphate
Step 1 of 3: squalene synthase (EC 2.5.1.21). Genes: FDFT1 (A0A6J2DEC8)
  2 (2E,6E)-farnesyl diphosphate + NADPH + H(+) = squalene + 2 diphosphate + NADP(+) [RHEA:32295]
  2 (2E,6E)-farnesyl diphosphate + NADH + H(+) = squalene + 2 diphosphate + NAD(+) [RHEA:32299]
  presqualene diphosphate + NADH + H(+) = squalene + diphosphate + NAD(+) [RHEA:22228]
  presqualene diphosphate + NADPH + H(+) = squalene + diphosphate + NADP(+) [RHEA:22232]
  2 (2E,6E)-farnesyl diphosphate = presqualene diphosphate + diphosphate [RHEA:22672]
Step 1 of 3: squalene synthase (EC 2.5.1.21). Genes: FDFT1 (A0A6J2DF00)
  2 (2E,6E)-farnesyl diphosphate + NADH + H(+) = squalene + 2 diphosphate + NAD(+) [RHEA:32299]
  2 (2E,6E)-farnesyl diphosphate + NADPH + H(+) = squalene + 2 diphosphate + NADP(+) [RHEA:32295]
  presqualene diphosphate + NADPH + H(+) = squalene + diphosphate + NADP(+) [RHEA:22232]
  presqualene diphosphate + NADH + H(+) = squalene + diphosphate + NAD(+) [RHEA:22228]
  2 (2E,6E)-farnesyl diphosphate = presqualene diphosphate + diphosphate [RHEA:22672]
Step 1 of 3: squalene synthase (EC 2.5.1.21). Genes: FDFT1 (A0A6J2DJ42)
  2 (2E,6E)-farnesyl diphosphate + NADH + H(+) = squalene + 2 diphosphate + NAD(+) [RHEA:32299]
  2 (2E,6E)-farnesyl diphosphate + NADPH + H(+) = squalene + 2 diphosphate + NADP(+) [RHEA:32295]
  presqualene diphosphate + NADPH + H(+) = squalene + diphosphate + NADP(+) [RHEA:22232]
  2 (2E,6E)-farnesyl diphosphate = presqualene diphosphate + diphosphate [RHEA:22672]
  presqualene diphosphate + NADH + H(+) = squalene + diphosphate + NAD(+) [RHEA:22228]
Step 2 of 3: squalene monooxygenase (EC 1.14.14.17). Genes: SQLE (A0A6J2DAL5)
  squalene + reduced [NADPH--hemoprotein reductase] + O2 = (S)-2,3-epoxysqualene + oxidized [NADPH--hemoprotein reductase] + H2O + H(+) [RHEA:25282]
